KBase model GCF_000195935.2: Peptidoglycan biosynthesis
Organism: Pyrococcus abyssi GE5
6 reactions and 2 genes.
The model file names no subsystems; reactions are grouped by the subsystem or pathway that their identifiers have in BiGG, VMH, KEGG or MetaCyc, so a group may be only a fragment of its pathway.

1. Undecaprenyl-diphospho-N-acetylmuramoyl-(N-acetylglucosamine)-L-alanyl-gamma-D-glutamyl-L-lysyl-D-alanyl-D-alanine:ammonia ligase (ADP-forming), EC 6.3.5.-
   ATP + NH3 + Undecaprenyl-diphospho-N-acetylmuramoyl-(N-acetylglucosamine)-L-alanyl-gamma-D-glutamyl-L-lysyl-D-alanyl-D-alanine -> ADP + Phosphate + H+ + Undecaprenyl-diphospho-N-acetylmuramoyl-(N-acetylglucosamine)-L-alanyl-D-isoglutaminyl-L-lysyl-D-alanyl-D-alanine  (cytosol)
   Genes: PAB_RS08690

2. Undecaprenyl-diphosphate phosphohydrolase, EC 3.6.1.27
   H2O + Bactoprenyl diphosphate -> Phosphate + 2 H+ + Undecaprenylphosphate  (cytosol)

3. UDPMurAc(oyl-L-Ala-D-gamma-Glu-L-Lys-D-Ala-D-Ala):undecaprenyl-phosphate phospho-N-acetylmuramoyl-pentapeptide-transferase, EC 2.7.8.13
   Undecaprenylphosphate + UDPMurAc(oyl-L-Ala-D-gamma-Glu-L-Lys-D-Ala-D-Ala) <-> UMP + MurAc(oyl-L-Ala-D-gamma-Glu-L-Lys-D-Ala-D-Ala)-diphospho- undecaprenol  (cytosol)
   Genes: PAB_RS08740

4. UDP-N-acetylmuramoyl-L-alanyl-gamma-D-glutamyl-meso-2,6-diaminopimeloyl-D-alanyl-D-alanine:undecaprenyl-phosphate phospho-N-acetylmuramoyl-pentapeptide-transferase, EC 2.7.8.13
   Undecaprenylphosphate + UDP-N-acetylmuramoyl-L-alanyl-D-glutamyl-6-carboxy-L-lysyl-D-alanyl- D-alanine <-> UMP + Undecaprenyl-diphospho-N-acetylmuramoyl-L-alanyl-D-glutamyl-meso-2-6-diaminopimeloyl-D-alanyl-D-alanine  (cytosol)
   Genes: PAB_RS08740

5. UDP-N-acetyl-D-glucosamine:undecaprenyl-diphospho-N-acetylmuramoyl-L-alanyl-gamma-D-glutamyl-meso-2,6-diaminopimeloyl-D-alanyl-D-alanine 4-beta-N-acetylglucosaminlytransferase, EC 2.4.1.227
   UDP-N-acetylglucosamine + Undecaprenyl-diphospho-N-acetylmuramoyl-L-alanyl-D-glutamyl-meso-2-6-diaminopimeloyl-D-alanyl-D-alanine -> UDP + Undecaprenyl-diphospho-N-acetylmuramoyl--N-acetylglucosamine-L-ala-D-glu-meso-2-6-diaminopimeloyl-D-ala-D-ala  (cytosol)

6. Undecaprenyl-diphospho-N-acetylmuramoyl-(N-acetylglucosamine)-, EC 6.3.1.2
   ATP + NH3 + Undecaprenyl-diphospho-N-acetylmuramoyl--N-acetylglucosamine-L-ala-D-glu-meso-2-6-diaminopimeloyl-D-ala-D-ala -> ADP + Phosphate + H+ + Undecaprenyl-diphospho-N-acetylmuramoyl-(N-acetylglucosamine)-L-alanyl-D-glutaminyl-meso-2,6-diaminopimeloyl-D-alanyl-D-alanine  (cytosol)
   Genes: PAB_RS08690

Genes: PAB_RS08740, PAB_RS08690